Organism: Cudoniella acicularis. Proteins placed by automatic annotation (unreviewed entries).

Sub-pathway: D-ribose 5-phosphate from D-ribulose 5-phosphate (non-oxidative stage)
Step 1 of 1: ribose-5-phosphate isomerase (EC 5.3.1.6). Genes: G7Y89_g4574 (A0A8H4W7B1)
  aldehydo-D-ribose 5-phosphate = D-ribulose 5-phosphate [RHEA:14657]

Sub-pathway: D-glyceraldehyde 3-phosphate and beta-D-fructose 6-phosphate from D-ribose 5-phosphate and D-xylulose 5-phosphate (non-oxidative stage)
Step 2 of 3: transaldolase (EC 2.2.1.2). Genes: G7Y89_g8277 (A0A8H4RIY6), G7Y89_g1451 (A0A8H4WA98)
  D-sedoheptulose 7-phosphate + D-glyceraldehyde 3-phosphate = D-erythrose 4-phosphate + beta-D-fructose 6-phosphate [RHEA:17053]

Sub-pathway: D-ribulose 5-phosphate from D-glucose 6-phosphate (oxidative stage)
Step 1 of 3: glucose-6-phosphate dehydrogenase (NADP(+)) (EC 1.1.1.49); glucose-6-phosphate dehydrogenase [NAD(P)(+)] (EC 1.1.1.363). Genes: G7Y89_g6607 (A0A8H4RNJ3)
  D-glucose 6-phosphate + NADP(+) = 6-phospho-D-glucono-1,5-lactone + NADPH + H(+) [RHEA:15841]
Step 2 of 3: 6-phosphogluconolactonase (EC 3.1.1.31). Genes: G7Y89_g6512 (A0A8H4RKD0)
  6-phospho-D-glucono-1,5-lactone + H2O = 6-phospho-D-gluconate + H(+) [RHEA:12556]
Step 3 of 3: phosphogluconate dehydrogenase (NADP(+)-dependent, decarboxylating) (EC 1.1.1.44). Genes: G7Y89_g6975 (A0A8H4RJG9)
  6-phospho-D-gluconate + NADP(+) = D-ribulose 5-phosphate + CO2 + NADPH [RHEA:10116]

Sub-pathway: D-xylulose 5-phosphate from D-ribulose 5-phosphate (non-oxidative stage)
Step 1 of 1: ribulose-phosphate 3-epimerase (EC 5.1.3.1). Genes: G7Y89_g5489 (A0A8H4RN70)
  D-ribulose 5-phosphate = D-xylulose 5-phosphate [RHEA:13677]

Not placed at a step:
Other members. Genes: G7Y89_g13839 (A0A8H4R7S5), G7Y89_g10346 (A0A8H4RCY6)

Pathway: pentose phosphate pathway (carbohydrate degradation) in Cudoniella acicularis.
